Valine, leucine and isoleucine biosynthesis - Candidatus Kinetoplastidibacterium stringomonadis
KEGG pathway kon00290
Organism: Candidatus Kinetoplastidibacterium stringomonadis (Prokaryotes > Bacteria > Betaproteobacteria > Kinetoplastidibacterium)
Derived from the reference map by orthology, which does not show that the pathway is active here.
Class: Metabolism > Amino acid metabolism

[Leucine biosynthesis, 2-oxoisovalerate => 2-oxoisocaproate (module M00432, complete in this genome)]
1. 3-Methyl-2-oxobutanoic acid + Acetyl-CoA => alpha-Isopropylmalate. alpha-Isopropylmalate + CoA <=> Acetyl-CoA + 3-Methyl-2-oxobutanoic acid + H2O (R01213, EC 2.3.3.13). Catalysed by 2-isopropylmalate synthase: CONE_0211.
2. alpha-Isopropylmalate <=> (2R,3S)-3-Isopropylmalate. alpha-Isopropylmalate <=> 2-Isopropylmaleate + H2O (R03968, EC 4.2.1.33). Catalysed by 3-isopropylmalate/(R)-2-methylmalate dehydratase large subunit: CONE_0436; 3-isopropylmalate/(R)-2-methylmalate dehydratase small subunit: CONE_0437. Then: (2R,3S)-3-Isopropylmalate <=> 2-Isopropylmaleate + H2O (R04001, EC 4.2.1.33). Catalysed by 3-isopropylmalate/(R)-2-methylmalate dehydratase large subunit: CONE_0436; 3-isopropylmalate/(R)-2-methylmalate dehydratase small subunit: CONE_0437.
3. (2R,3S)-3-Isopropylmalate => 4-Methyl-2-oxopentanoate. (2R,3S)-3-Isopropylmalate + NAD+ <=> (2S)-2-Isopropyl-3-oxosuccinate + NADH + H+ (R04426, EC 1.1.1.85). Catalysed by 3-isopropylmalate dehydrogenase: CONE_0438. Then: 4-Methyl-2-oxopentanoate + CO2 <=> (2S)-2-Isopropyl-3-oxosuccinate (R01652). Non-enzymatic.

[Valine/isoleucine biosynthesis, pyruvate => valine / 2-oxobutanoate => isoleucine (module M00019, partly present)]
1. Pyruvate => (S)-2-Acetolactate. (S)-2-Acetolactate + CO2 <=> 2 Pyruvate (R00226, EC 2.2.1.6). Catalysed by acetolactate synthase I/II/III large subunit: CONE_0772; acetolactate synthase I/III small subunit: CONE_0771.
2. (S)-2-Acetolactate <=> 3-Hydroxy-3-methyl-2-oxobutanoic acid (R05071, EC 1.1.1.86). Catalysed by ketol-acid reductoisomerase: CONE_0770.
3. 3-Hydroxy-3-methyl-2-oxobutanoic acid <=> (R)-2,3-Dihydroxy-3-methylbutanoate. (R)-2,3-Dihydroxy-3-methylbutanoate + NADP+ <=> 3-Hydroxy-3-methyl-2-oxobutanoic acid + NADPH + H+ (R04440, EC 1.1.1.86). Catalysed by ketol-acid reductoisomerase: CONE_0770.
- Alternative to steps 2-3: (S)-2-Acetolactate => (R)-2,3-Dihydroxy-3-methylbutanoate. (R)-2,3-Dihydroxy-3-methylbutanoate + NADP+ <=> (S)-2-Acetolactate + NADPH + H+ (R04439, EC 1.1.1.86). Catalysed by ketol-acid reductoisomerase: CONE_0770.
4. (R)-2,3-Dihydroxy-3-methylbutanoate => 3-Methyl-2-oxobutanoic acid. (R)-2,3-Dihydroxy-3-methylbutanoate <=> 3-Methyl-2-oxobutanoic acid + H2O (R04441, EC 4.2.1.9). Catalysed by dihydroxy-acid dehydratase: CONE_0291.
5. 3-Methyl-2-oxobutanoic acid => L-Valine. Reaction R01214. No gene is listed for this step.
6. New starting compound: 2-Oxobutanoate => (S)-2-Aceto-2-hydroxybutanoate. Pyruvate + 2-Oxobutanoate <=> (S)-2-Aceto-2-hydroxybutanoate + CO2 (R08648, EC 2.2.1.6). Catalysed by acetolactate synthase I/II/III large subunit: CONE_0772; acetolactate synthase I/III small subunit: CONE_0771.
7. (S)-2-Aceto-2-hydroxybutanoate <=> (R)-3-Hydroxy-3-methyl-2-oxopentanoate (R05069, EC 1.1.1.86). Catalysed by ketol-acid reductoisomerase: CONE_0770.
8. (R)-3-Hydroxy-3-methyl-2-oxopentanoate <=> (R)-2,3-Dihydroxy-3-methylpentanoate. (R)-2,3-Dihydroxy-3-methylpentanoate + NADP+ <=> (R)-3-Hydroxy-3-methyl-2-oxopentanoate + NADPH + H+ (R05068, EC 1.1.1.86). Catalysed by ketol-acid reductoisomerase: CONE_0770.
9. (R)-2,3-Dihydroxy-3-methylpentanoate => (S)-3-Methyl-2-oxopentanoic acid. (R)-2,3-Dihydroxy-3-methylpentanoate <=> (S)-3-Methyl-2-oxopentanoic acid + H2O (R05070, EC 4.2.1.9). Catalysed by dihydroxy-acid dehydratase: CONE_0291.
10. (S)-3-Methyl-2-oxopentanoic acid => L-Isoleucine. Reaction R02199. No gene is listed for this step.

[Isoleucine biosynthesis, pyruvate => 2-oxobutanoate (module M00535, partly present)]
1. Pyruvate => (R)-2-Methylmalate. Reaction R07399. No gene is listed for this step.
2. (R)-2-Methylmalate => 2-Methylmaleate. (R)-2-Methylmalate <=> 2-Methylmaleate + H2O (R03896, EC 4.2.1.35). Catalysed by 3-isopropylmalate/(R)-2-methylmalate dehydratase large subunit: CONE_0436; 3-isopropylmalate/(R)-2-methylmalate dehydratase small subunit: CONE_0437.
3. 2-Methylmaleate => D-erythro-3-Methylmalate. 2-Methylmaleate + H2O <=> D-erythro-3-Methylmalate (R03898, EC 4.2.1.35). Catalysed by 3-isopropylmalate/(R)-2-methylmalate dehydratase large subunit: CONE_0436; 3-isopropylmalate/(R)-2-methylmalate dehydratase small subunit: CONE_0437.
4. D-erythro-3-Methylmalate => 2-Oxobutanoate. 2-Oxobutanoate + CO2 + NADH + H+ <=> D-erythro-3-Methylmalate + NAD+ (R00994, EC 1.1.1.85). Catalysed by 3-isopropylmalate dehydrogenase: CONE_0438.

[Further reactions]
- L-Threonine => 2-Oxobutanoate. L-Threonine <=> 2-Oxobutanoate + Ammonia (R00996, EC 4.3.1.19). Catalysed by threonine dehydratase: CONE_0076.

[Modules complete in this genome]
- Leucine biosynthesis, 2-oxoisovalerate => 2-oxoisocaproate (M00432)
